MapMan bin: Amino acid metabolism > degradation > branched-chain amino acid > branched-chain alpha-keto acid dehydrogenase complex > dihydrolipoamide dehydrogenase component E3
Species: Prasinoderma coloniale
Database: MapMan bin assignment (PLAZA 5.0)
Identifier: 4.2.7.2.3
Parent bin: Amino acid metabolism > degradation > branched-chain amino acid > branched-chain alpha-keto acid dehydrogenase complex

Genes assigned to this bin (1):
- PRCOL_00006115
